DNA replication in Baudoinia panamericana UAMH 10762

Class: Genetic information processing. Proteins placed by automatic annotation (unreviewed entries).

Member: ribonucleoside-diphosphate reductase (EC 1.17.4.1). Genes: BAUCODRAFT_138578 (M2MZZ4)
  a 2'-deoxyribonucleoside 5'-diphosphate + [thioredoxin]-disulfide + H2O = a ribonucleoside 5'-diphosphate + [thioredoxin]-dithiol [RHEA:23252]
